EMBL GEMs Sulfitobacter geojensis MM 124: Glycine and Serine Metabolism
Organism: Sulfitobacter geojensis MM 124
10 reactions and 11 genes.
The model file names no subsystems; reactions are grouped by the subsystem or pathway that their identifiers have in BiGG, VMH, KEGG or MetaCyc, so a group may be only a fragment of its pathway.

reaction | equation | compartment | EC | gene rule | PMID
D-serine dehydrogenase | Nicotinamide adenine dinucleotide phosphate + D-Serine ⇌ 2-Aminomalonate semialdehyde + H+ + Nicotinamide adenine dinucleotide phosphate - reduced | cytosol | - | Z947_RS0103590 [WP_025042946_1] | -
L-serine dehydrogenase | Nicotinamide adenine dinucleotide phosphate + L-Serine ⇌ 2-Aminomalonate semialdehyde + H+ + Nicotinamide adenine dinucleotide phosphate - reduced | cytosol | 1.1.1.276 | Z947_RS0103590 [WP_025042946_1] or Z947_RS0108325 [WP_025043845_1] | -
Glycerate kinase | ATP + (R)-Glycerate → D-Glycerate 2-phosphate + ADP + H+ | cytosol | 2.7.1.31 | Z947_RS0107170 [WP_025043630_1] | -
Phosphoglycerate dehydrogenase | 3-Phospho-D-glycerate + Nicotinamide adenine dinucleotide → 3-Phosphohydroxypyruvate + H+ + Nicotinamide adenine dinucleotide - reduced | cytosol | 1.1.1.95 | serA [WP_025043056_1] or Z947_RS0107665 [WP_025043722_1] | -
Phosphoserine transaminase | 3-Phosphohydroxypyruvate + L-Glutamate → 2-Oxoglutarate + O-Phospho-L-serine | cytosol | 2.6.1.52 | Z947_RS0104155 [WP_025043057_1] | -
Phosphoserine phosphatase (L-serine) | H2O + O-Phospho-L-serine → Phosphate + L-Serine | cytosol | 3.1.3.3 | serB [WP_025043068_1] | -
Glycine hydroxymethyltransferase, reversible | L-Serine + 5,6,7,8-Tetrahydrofolate ⇌ Glycine + H2O + 5,10-Methylenetetrahydrofolate | cytosol | 2.1.2.1 | glyA [WP_025045714_1] | -
Glycine C-acetyltransferase | Acetyl-CoA + Glycine ⇌ L-2-Amino-3-oxobutanoate + Coenzyme A | cytosol | 2.3.1.37 | Z947_RS0102345 [WP_025042704_1] | -
L-serine deaminase | L-Serine → Ammonium + Pyruvate | cytosol | 4.3.1.19 | Z947_RS0115640 [WP_025045230_1] | -
L-threonine dehydrogenase | Nicotinamide adenine dinucleotide + L-Threonine → L-2-Amino-3-oxobutanoate + H+ + Nicotinamide adenine dinucleotide - reduced | cytosol | 1.1.1.103 | tdh [WP_025042705_1] | -

Genes: Z947_RS0103590, glyA, Z947_RS0102345, Z947_RS0107170, Z947_RS0108325, serA, Z947_RS0107665, Z947_RS0104155, serB, Z947_RS0115640, tdh